Organism: Rattus norvegicus (translated from human by orthology)

Regulation collected from pathway and interaction resources:
1. A0A0G2JSI8 regulates transcription of [this gene product] [HTRIdb; PMID 20610535]

Target: Gabre
Identifier: Q9JLE9